Pathway: Bacterial chemotaxis - Aeromonas dhakensis
KEGG pathway adh02030
Organism: Aeromonas dhakensis (Prokaryotes > Bacteria > other Gammaproteobacteria > Aeromonas)
Derived from the reference map by orthology, which does not show that the pathway is active here.
Class: Cellular Processes > Cell motility

Chemotaxis is the process by which cells sense chemical gradients in their environment and then move towards more favorable conditions. In chemotaxis, events at the receptors control autophosphorylation of the CheA histidine kinase, and the phosphohistidine is the substrate for the response regulator CheY, which catalyzes the transfer of the phosphoryl group to a conserved aspartate. The resulting CheY-P can interact with the switch mechanism in the motor. This interaction causes a change in behavior, such as in direction or speed of rotation of flagella.

## Interactions and regulation (reference wiring, genes placed by orthology)
Key: -> activation, -| inhibition, => induced expression, =| repressed expression, --- binding, -+- dissociation, ..> indirect effect, -/- lost interaction, ... state change.
CK627_19235 [cheA]/CK627_21060 [cheA] -> CK627_19245 [cheY]/CK627_21050 [cheY]; CK627_19230 [cheB]/CK627_21090 [cheB]; CK627_01430 [cheV] group (CK627_01430 [cheV], CK627_08320 [cheV], CK627_11580 [cheV], CK627_21245 [cheV]) (phosphorylation)
CK627_19230 [cheB]/CK627_21090 [cheB] -> CK627_00095 [mcp] group (CK627_00095 [mcp], CK627_01525 [mcp], CK627_02005 [mcp], CK627_02665 [mcp], CK627_02740 [mcp], CK627_02870 [mcp], CK627_04400 [mcp], CK627_05905 [mcp], CK627_06860 [mcp], CK627_07775 [mcp], CK627_08510 [mcp], CK627_08890 [mcp], CK627_09695 [mcp], CK627_09745 [mcp], CK627_10115 [mcp], CK627_10360 [mcp], CK627_12670 [mcp], CK627_13065 [mcp], CK627_13115 [mcp], CK627_13730 [mcp], CK627_14920 [mcp], CK627_16170 [mcp], CK627_17460 [mcp], CK627_17780 [mcp], CK627_17980 [mcp], CK627_18070 [mcp], CK627_18625 [mcp], CK627_18750 [mcp], CK627_20410 [mcp], CK627_20760 [mcp], CK627_21045 [mcp], CK627_21065 [mcp], CK627_21075 [mcp], CK627_21665 [mcp]); CK627_10255 [aer]/CK627_12500 [aer]/CK627_22245 [aer] (demethylation, inhibition)
CK627_10255 [aer]/CK627_12500 [aer]/CK627_22245 [aer] -> the complex of CK627_19205 [cheW]/CK627_19210 [cheW]/CK627_21070 [cheW] + CK627_19235 [cheA]/CK627_21060 [cheA]
CK627_00095 [mcp] group -> the complex of CK627_19205 [cheW]/CK627_19210 [cheW]/CK627_21070 [cheW] + CK627_19235 [cheA]/CK627_21060 [cheA]
CK627_19245 [cheY]/CK627_21050 [cheY] ..> the complex of fliN + CK627_19300 [fliM] + CK627_19330 [fliG]
the complex of fliN + CK627_19300 [fliM] + CK627_19330 [fliG] ..> the complex of motC/CK627_09160 [motA]/CK627_17095 [motA] + motB/CK627_17100 [motB]/CK627_19220 [motB]
CK627_21085 [cheD] -> CK627_00095 [mcp] group; CK627_10255 [aer]/CK627_12500 [aer]/CK627_22245 [aer]
CK627_11585 [cheR]/CK627_21080 [cheR] -> CK627_00095 [mcp] group; CK627_10255 [aer]/CK627_12500 [aer]/CK627_22245 [aer] (methylation, inhibition)
CK627_19240 [cheZ] -| CK627_19245 [cheY]/CK627_21050 [cheY] (dephosphorylation)
CK627_00355 [cheX] -| CK627_19245 [cheY]/CK627_21050 [cheY] (dephosphorylation)
fliN -| CK627_19245 [cheY]/CK627_21050 [cheY] (dephosphorylation)
Maltose -> CK627_17680 [malE]
D-Ribose -> CK627_15435 [rbsB]
D-Galactose -> CK627_02755 [mglB]

## Genes
CK627_00095: chemotaxis protein [K03406]
CK627_01525: methyl-accepting chemotaxis protein [K03406]
CK627_02005: methyl-accepting chemotaxis protein [K03406]
CK627_02665: methyl-accepting chemotaxis protein [K03406]
CK627_02740: methyl-accepting chemotaxis protein [K03406]
CK627_02870: methyl-accepting chemotaxis protein [K03406]
CK627_04400: chemotaxis protein [K03406]
CK627_05905: chemotaxis protein [K03406]
CK627_06860: methyl-accepting chemotaxis protein [K03406]
CK627_07775: methyl-accepting chemotaxis protein [K03406]
CK627_08510: chemotaxis protein [K03406]
CK627_08890: methyl-accepting chemotaxis protein [K03406]
CK627_09695: methyl-accepting chemotaxis protein [K03406]
CK627_09745: methyl-accepting chemotaxis protein [K03406]
CK627_10115: chemotaxis protein [K03406]
CK627_10360: hypothetical protein [K03406]
CK627_12670: hypothetical protein [K03406]
CK627_13065: chemotaxis protein [K03406]
CK627_13115: methyl-accepting chemotaxis protein [K03406]
CK627_13730: chemotaxis protein [K03406]
CK627_14920: methyl-accepting chemotaxis protein [K03406]
CK627_16170: methyl-accepting chemotaxis protein [K03406]
CK627_17460: methyl-accepting chemotaxis protein [K03406]
CK627_17780: histidine kinase [K03406]
CK627_17980: chemotaxis protein [K03406]
CK627_18070: chemotaxis protein [K03406]
CK627_18625: chemotaxis protein [K03406]
CK627_18750: methyl-accepting chemotaxis protein [K03406]
CK627_20410: methyl-accepting chemotaxis protein [K03406]
CK627_20760: chemotaxis protein [K03406]
CK627_21045: chemotaxis protein [K03406]
CK627_21065: methyl-accepting chemotaxis protein [K03406]
CK627_21075: chemotaxis protein [K03406]
CK627_21665: chemotaxis protein [K03406]
CK627_10255: aerotaxis receptor Aer [K03776]
CK627_12500: aerotaxis receptor Aer [K03776]
CK627_22245: chemotaxis protein [K03776]
CK627_17680: maltose/maltodextrin ABC transporter substrate-binding protein MalE [K10108]
CK627_15435: ribose ABC transporter substrate-binding protein RbsB [K10439]
CK627_02755: galactose/glucose ABC transporter substrate-binding protein MglB [K10540]
CK627_19235: chemotaxis protein CheA [K03407; EC 2.7.13.3]
CK627_21060: chemotaxis protein CheA [K03407; EC 2.7.13.3]
CK627_19205: chemotaxis protein CheW [K03408]
CK627_19210: chemotaxis protein CheW [K03408]
CK627_21070: chemotaxis protein CheW [K03408]
CK627_19245: chemotaxis protein CheY [K03413]
CK627_21050: response regulator [K03413]
CK627_19240: protein phosphatase [K03414]
CK627_00355: chemotaxis protein CheX [K03409]
CK627_19230: chemotaxis response regulator protein-glutamate methylesterase [K03412; EC 3.1.1.61, 3.5.1.44]
CK627_21090: chemotaxis response regulator protein-glutamate methylesterase [K03412; EC 3.1.1.61, 3.5.1.44]
CK627_01430: chemotaxis protein CheV [K03415]
CK627_08320: chemotaxis protein CheV [K03415]
CK627_11580: chemotaxis protein CheV [K03415]
CK627_21245: chemotaxis protein CheV [K03415]
CK627_21085: chemotaxis protein CheD [K03411; EC 3.5.1.44]
CK627_11585: chemotaxis protein CheR [K00575; EC 2.1.1.80]
CK627_21080: SAM-dependent methyltransferase [K00575; EC 2.1.1.80]
CK627_19330: flagellar motor switch protein FliG [K02410]
CK627_19300: flagellar motor switch protein FliM [K02416]
fliN (CK627_19295): flagellar motor switch protein FliN [K02417]
CK627_09160: flagellar motor protein PomA [K02556]
CK627_17095: chemotaxis protein MotA [K02556]
motC (CK627_19225): flagellar motor protein [K02556]
motB (CK627_09165): flagellar motor protein MotB [K02557]
CK627_17100: flagellar motor protein MotB [K02557]
CK627_19220: cell envelope biogenesis protein OmpA [K02557]
